One subsystem of EMBL GEMs Sporosarcina koreensis Q1, a genome-scale metabolic model of Sporosarcina koreensis Q1: 12 reactions and 1 gene.
The model file names no subsystems; reactions are grouped by the subsystem or pathway that their identifiers have in BiGG, VMH, KEGG or MetaCyc, so a group may be only a fragment of its pathway.

- 2-Dehydro-D-gluconate [extracellular space] <-> 2-Dehydro-D-gluconate [periplasm]. Ketogluconate transport via diffusion  extracellular to periplasm, no gene assigned.
- 3-Methylbutanoic acid [extracellular space] <-> 3-Methylbutanoic acid [periplasm]. 3-methylbutanoic acid transport via diffusion (extracellular to periplasm), encoded by WP_060207428.1.
- Arsenate [extracellular space] <-> Arsenate [periplasm]. Arsenate transporter (extracellular to periplasm), encoded by WP_060207428.1.
- Benzoate [extracellular space] <-> Benzoate [periplasm]. Benzoate transport via diffusion (extracellular to periplasm), encoded by WP_060207428.1.
- Catechol [extracellular space] <-> Catechol [periplasm]. Catechol transport via diffusion  extracellular to periplasm, no gene assigned.
- Guanine [extracellular space] <-> Guanine [periplasm]. Guanine transport via diffusion (extracellular to periplasm), encoded by WP_060207428.1.
- Hexadecanoate (n-C16:0) [extracellular space] -> Hexadecanoate (n-C16:0) [periplasm]. Hexadecanoate transport via facilitated irreversible diffusion (extracellular to periplasm), no gene assigned.
- 4-Hydroxyphenylacetate [extracellular space] <-> 4-Hydroxyphenylacetate [periplasm]. 4-hydroxyphenylacetate transport via diffusion (extracellular to periplasm), no gene assigned.
- Oxalate [extracellular space] <-> Oxalate [periplasm]. Oxalate:Formate antiporter (extracellular to periplasm), encoded by WP_060207428.1.
- Protoheme [periplasm] -> Protoheme [extracellular space]. Protoheme transport irreversible out via diffusion (periplasm to extracellular), no gene assigned.
- Toluene [extracellular space] <-> Toluene [periplasm]. Toluene  outer membrane porin transport, encoded by WP_060207428.1.
- Tetradecanoate (n-C14:0) [extracellular space] -> Tetradecanoate (n-C14:0) [periplasm]. Tetradecanoate transport via facilitated irreversible diffusion (extracellular to periplasm), no gene assigned.

Subsystem: Transport, Outer Membrane